A KEGG organism pathway
Organism: Pajaroellobacter abortibovis (Prokaryotes > Bacteria > Myxococcota > Pajaroellobacter)
Projected from a reference pathway through KEGG orthologs, so not all of it need apply to this organism.

Genes:
BCY86_03215: phosphopyruvate hydratase [K01689; EC 4.2.1.11]
BCY86_05500: polyribonucleotide nucleotidyltransferase [K00962; EC 2.7.7.8]
BCY86_07990: hypothetical protein [K12573; EC 3.1.13.1]
BCY86_02930: hypothetical protein [K03654; EC 5.6.2.4]
BCY86_00215: molecular chaperone DnaK [K04043]
BCY86_04890: chaperonin GroL [K04077; EC 5.6.1.7]
BCY86_07570: chaperonin GroL [K04077; EC 5.6.1.7]
BCY86_00225: hypothetical protein [K00970; EC 2.7.7.19]
BCY86_00360: metal-dependent phosphohydrolase [K00970; EC 2.7.7.19]

The pathway described above: RNA degradation - Pajaroellobacter abortibovis
KEGG pathway pabo03018
Class: Genetic Information Processing > Folding, sorting and degradation
